EMBL GEMs Carboxydothermus hydrogenoformans Z 2901: Tyrosine, Tryptophan, and Phenylalanine Metabolism
Organism: Carboxydothermus hydrogenoformans Z 2901
22 reactions and 32 genes.
The model file names no subsystems; reactions are grouped by the subsystem or pathway that their identifiers have in BiGG, VMH, KEGG or MetaCyc, so a group may be only a fragment of its pathway.

1. 3-deoxy-D-arabino-heptulosonate 7-phosphate synthetase, EC 2.5.1.54
   D-Erythrose 4-phosphate + H2O + Phosphoenolpyruvate => 2-Dehydro-3-deoxy-D-arabino-heptonate 7-phosphate + Phosphate  (cytosol)
   Genes: WP_011343409.1 or WP_011344492.1 or WP_041537907.1

2. 3-dehydroquinate synthase, EC 4.2.3.4
   2-Dehydro-3-deoxy-D-arabino-heptonate 7-phosphate => 3-Dehydroquinate + Phosphate  (cytosol)
   Genes: WP_049752052.1

3. 3-dehydroquinate dehydratase, irreversible, EC 4.2.1.10
   3-Dehydroquinate => 3-Dehydroshikimate + H2O  (cytosol)
   Genes: WP_011344768.1

4. Shikimate dehydrogenase, EC 1.1.1.282
   3-Dehydroshikimate + H+ + Nicotinamide adenine dinucleotide phosphate - reduced <=> Nicotinamide adenine dinucleotide phosphate + Shikimate  (cytosol)
   Genes: WP_041537623.1

5. Shikimate kinase, EC 2.7.1.71
   ATP + Shikimate => ADP + H+ + Shikimate 5-phosphate  (cytosol)

6. 3-phosphoshikimate 1-carboxyvinyltransferase, EC 2.5.1.19
   Phosphoenolpyruvate + Shikimate 5-phosphate <=> 5-O-(1-Carboxyvinyl)-3-phosphoshikimate + Phosphate  (cytosol)
   Genes: WP_011344820.1

7. Chorismate synthase, EC 4.2.3.5
   5-O-(1-Carboxyvinyl)-3-phosphoshikimate => Chorismate + Phosphate  (cytosol)
   Genes: WP_011343556.1

8. Anthranilate synthase, EC 4.1.3.27
   Chorismate + L-Glutamine => Anthranilate + L-Glutamate + H+ + Pyruvate  (cytosol)
   Genes: WP_011343647.1 or WP_011344490.1 or (WP_011344490.1 and WP_011344491.1)

9. Anthranilate phosphoribosyltransferase, EC 2.4.2.18
   Anthranilate + 5-Phospho-alpha-D-ribose 1-diphosphate => Diphosphate + N-(5-Phospho-D-ribosyl)anthranilate  (cytosol)
   Genes: WP_011344489.1 or WP_011344490.1

10. Phosphoribosylanthranilate isomerase (irreversible), EC 5.3.1.24
   N-(5-Phospho-D-ribosyl)anthranilate => 1-(2-Carboxyphenylamino)-1-deoxy-D-ribulose 5-phosphate  (cytosol)
   Genes: WP_011344487.1

11. Indole-3-glycerol-phosphate synthase, EC 4.1.1.48
   1-(2-Carboxyphenylamino)-1-deoxy-D-ribulose 5-phosphate + H+ => C'-(3-Indolyl)-glycerol 3-phosphate + CO2 + H2O  (cytosol)
   Genes: WP_011344488.1

12. Tryptophan synthase (indoleglycerol phosphate), EC 4.2.1.20
   C'-(3-Indolyl)-glycerol 3-phosphate + L-Serine => Glyceraldehyde 3-phosphate + H2O + L-Tryptophan  (cytosol)
   Genes: (WP_011343681.1 and WP_011344485.1) or (WP_011344485.1 and WP_011344486.1)

13. Tryptophan synthase (indoleglycerol phosphate), EC 4.2.1.20
   C'-(3-Indolyl)-glycerol 3-phosphate => Glyceraldehyde 3-phosphate + Indole  (cytosol)
   Genes: WP_011344485.1

14. Tryptophan synthase (indole), EC 4.2.1.20
   Indole + L-Serine => H2O + L-Tryptophan  (cytosol)
   Genes: WP_011343681.1 or WP_011344486.1

15. Phenylalanine transaminase, EC 2.6.1.9
   2-Oxoglutarate + L-Phenylalanine <=> L-Glutamate + Phenylpyruvate  (cytosol)
   Genes: WP_011343063.1 or WP_011344008.1 or WP_011344398.1 or WP_011344399.1 or WP_011344821.1

16. Tyrosine transaminase, EC 2.6.1.1, 2.6.1.5, 2.6.1.57
   2-Oxoglutarate + L-Tyrosine <=> 3-(4-Hydroxyphenyl)pyruvate + L-Glutamate  (cytosol)
   Genes: WP_011343063.1 or WP_011344008.1 or WP_011344398.1 or WP_011344399.1 or WP_011344821.1

17. Indolepyruvate ferredoxin oxidoreductase (hydroxyphenylpyvurate)
   3-(4-Hydroxyphenyl)pyruvate + Coenzyme A + Ferredoxin (oxidized form 4:2) <=> CO2 + H+ + 4 Hydroxyphenylacetyl CoA C29H42N7O18P3S + Ferredoxin (reduced form 4:2)  (cytosol)
   Genes: (WP_011343069.1 and WP_011343070.1) or (WP_011343508.1 and WP_011344220.1 and WP_011344221.1 and WP_049752126.1)

18. Indolepyruvate ferredoxin oxidoreductase (phenylpyvurate)
   Coenzyme A + Phenylpyruvate + Ferredoxin (oxidized form 4:2) <=> CO2 + H+ + Phenylacetyl-CoA + Ferredoxin (reduced form 4:2)  (cytosol)
   Genes: (WP_011343069.1 and WP_011343070.1) or (WP_011343508.1 and WP_011344220.1 and WP_011344221.1 and WP_049752126.1)

19. Indolepyruvate ferredoxin oxidoreductase
   Coenzyme A + Indolepyruvate + Ferredoxin (oxidized form 4:2) <=> CO2 + H+ + Ferredoxin (reduced form 4:2) + S-2-(indol-3-yl)acetyl-CoA  (cytosol)
   Genes: (WP_011343069.1 and WP_011343070.1) or (WP_011343508.1 and WP_011344220.1 and WP_011344221.1 and WP_049752126.1)

20. Chorismate mutase, EC 5.4.99.5
   Chorismate => Prephenate  (cytosol)
   Genes: WP_011343407.1 or WP_011343960.1 or WP_011344492.1 or WP_011344805.1 or WP_041537907.1

21. Prephenate dehydrogenase, EC 1.3.1.12
   Nicotinamide adenine dinucleotide + Prephenate => 3-(4-Hydroxyphenyl)pyruvate + CO2 + Nicotinamide adenine dinucleotide - reduced  (cytosol)
   Genes: WP_049752049.1

22. Prephenate dehydratase, EC 4.2.1.91
   H+ + Prephenate => CO2 + H2O + Phenylpyruvate  (cytosol)
   Genes: WP_011343960.1

Genes: WP_011344489.1, WP_011344490.1, WP_011343647.1, WP_011344491.1, WP_011343407.1, WP_011343960.1, WP_011344492.1, WP_011344805.1, WP_041537907.1, WP_011343556.1, WP_011343409.1, WP_049752052.1, WP_011344768.1, WP_011344488.1, WP_011343069.1, WP_011343070.1, WP_011343508.1, WP_011344220.1, WP_011344221.1, WP_049752126.1, WP_011343063.1, WP_011344008.1, WP_011344398.1, WP_011344399.1, WP_011344821.1, WP_049752049.1, WP_011344487.1, WP_011344820.1, WP_041537623.1, WP_011343681.1, WP_011344485.1, WP_011344486.1